Organism: Oryzias melastigma. Proteins placed by automatic annotation (unreviewed entries).

Sub-pathway: D-glucuronate from myo-inositol
Step 1 of 1: inositol oxygenase (EC 1.13.99.1). Genes: ENSOMEG00000006753.1 (A0A3B3D5P4)
  myo-inositol + O2 = D-glucuronate + H2O + H(+) [RHEA:23696]

Pathway: myo-inositol degradation into D-glucuronate (polyol metabolism) in Oryzias melastigma.
